Osmoregulated periplasmic glucan (OPG) biosynthesis in Musicola paradisiaca Ech703

Class: Glycan metabolism. Proteins placed by automatic annotation (unreviewed entries).

Other members. Genes: mdoG (Dd703_1570, C6C3M4), mdoH (Dd703_1571, C6C3M5), Dd703_3122 (C6CCP4)
